Carbohydrates and related molecules in Yersinia pestis CO92
Subsystem of EMBL GEMs Yersinia pestis CO92, a genome-scale metabolic model of Yersinia pestis CO92. It holds 4 reactions and 2 genes.
The model file names no subsystems; reactions are grouped by the subsystem or pathway that their identifiers have in BiGG, VMH, KEGG or MetaCyc, so a group may be only a fragment of its pathway.

1. FORAMD, EC 3.5.1.49
   H2O + Formamide -> Formate + Ammonium  (cytosol)
   Genes: YP_002348161.1

2. Glyoxalate carboligase, EC 4.1.1.47
   2 Glyoxylate + H+ -> CO2 + 2 Hydroxy 3 oxopropanoate  (cytosol)

3. 2 hydroxy 3 oxopropionate reductase  NAD, EC 1.1.1, 1.1.1.60
   (R)-Glycerate + Nicotinamide adenine dinucleotide <-> H+ + Nicotinamide adenine dinucleotide - reduced + 2 Hydroxy 3 oxopropanoate  (cytosol)
   Genes: YP_002348533.1

4. Inositol catabolic reactions  lumped
   ATP + 2-Inosose -> ADP + Dihydroxyacetone phosphate + 2 H+ + Malonate semialdehyde  (cytosol)

Genes: YP_002348161.1, YP_002348533.1